superpathway of cytosolic glycolysis (plants), pyruvate dehydrogenase and TCA cycle

Organism: Helianthus annuus
Source: SunflowerCyc enzyme list, placed on PMN pathways by enzyme name (computationally predicted pathway/genome database)

Steps:
[glycolysis IV (plant cytosol)]
1. ATP + β-D-fructofuranose 6-phosphate => H+ + ADP + β-D-fructofuranose 1,6-bisphosphate (EC 2.7.1.11; 6PFRUCTPHOS-RXN)
   enzyme: 6-phosphofructokinase, encoded by HanXRQChr16g0518061, HanXRQChr04g0111111, HanXRQChr07g0190021, HanXRQChr01g0005741, HanXRQChr06g0172111, HanXRQChr03g0078011, HanXRQChr08g0223231
2. β-D-fructofuranose 6-phosphate + diphosphate => H+ + phosphate + β-D-fructofuranose 1,6-bisphosphate (EC 2.7.1.90; 2.7.1.90-RXN)
   enzyme: diphosphate:fructose-6-phosphate 1-phosphotransferase, encoded by HanXRQChr10g0310151, HanXRQChr16g0512491, HanXRQChr16g0516901, HanXRQChr09g0254551, HanXRQChr05g0161401, HanXRQChr13g0410351, HanXRQChr12g0365701, HanXRQChr14g0427931, HanXRQChr01g0006541, HanXRQChr01g0006531, HanXRQChr17g0558271, HanXRQChr08g0216771
3. β-D-fructofuranose 1,6-bisphosphate <=> glycerone phosphate + D-glyceraldehyde 3-phosphate (EC 4.1.2.13; F16ALDOLASE-RXN)
   enzyme: fructose-bisphosphate aldolase, encoded by HanXRQChr16g0529531, HanXRQChr16g0531101, HanXRQChr13g0414711, HanXRQChr13g0402651, HanXRQChr14g0432581, HanXRQChr14g0441641, HanXRQChr01g0028911, HanXRQChr17g0549641, HanXRQChr17g0567101, HanXRQChr15g0488011, HanXRQChr15g0482861, HanXRQChr15g0482871
   follows step 1
4. glycerone phosphate <=> D-glyceraldehyde 3-phosphate (EC 5.3.1.1; TRIOSEPISOMERIZATION-RXN)
   enzyme: triose-phosphate isomerase, encoded by HanXRQChr13g0389071, HanXRQChr14g0428971, HanXRQChr17g0556391, HanXRQChr06g0184891, HanXRQChr02g0040031, HanXRQChr08g0215681
5. D-glyceraldehyde 3-phosphate + phosphate + NAD+ <=> H+ + 3-phospho-D-glyceroyl phosphate + NADH (EC 1.2.1.12; GAPOXNPHOSPHN-RXN)
   enzyme: glyceraldehyde-3-phosphate dehydrogenase, encoded by HanXRQChr16g0497871, HanXRQChr07g0206871, HanXRQChr09g0247191, HanXRQChr09g0272941, HanXRQChr05g0144801, HanXRQChr05g0141611, HanXRQChr13g0422751, HanXRQChr13g0390971, HanXRQChr12g0372271, HanXRQChr17g0562941, HanXRQChr17g0549561, HanXRQChr17g0540201, HanXRQChr17g0559241, HanXRQChr03g0066571, HanXRQChr03g0066871, HanXRQChr03g0079671, HanXRQChr03g0088231, HanXRQChr15g0490921, HanXRQChr15g0487051, HanXRQChr15g0492501, HanXRQChr15g0475141, HanXRQChr11g0321921, HanXRQChr11g0335661, HanXRQChr11g0327561, HanXRQChr11g0335651, HanXRQChr08g0207371, HanXRQChr10g0277961, HanXRQChr10g0296431
   follows step 3
6. 3-phospho-D-glyceroyl phosphate + ADP <=> 3-phospho-D-glycerate + ATP (EC 2.7.2.3; PHOSGLYPHOS-RXN)
   enzyme: phosphoglycerate kinase, encoded by HanXRQChr05g0160531, HanXRQChr13g0408831, HanXRQChr02g0053411, HanXRQChr11g0335611
7. D-glyceraldehyde 3-phosphate + NADP+ + H2O => 2 H+ + 3-phospho-D-glycerate + NADPH (EC 1.2.1.9; 1.2.1.9-RXN)
   enzyme: NADP-dependent glyceraldehyde-3-phosphate dehydrogenase, encoded by HanXRQChr03g0084911, HanXRQChr03g0064801
   follows step 4
8. 3-phospho-D-glycerate <=> 2-phospho-D-glycerate (EC 5.4.2.12; 3PGAREARR-RXN)
   enzyme: 2,3-bisphosphoglycerate-independent phosphoglycerate mutase, encoded by HanXRQChr07g0200151, HanXRQChr01g0000311, HanXRQChr17g0560661, HanXRQChr17g0559871, HanXRQChr06g0177151, HanXRQChr03g0088301, HanXRQChr03g0070911, HanXRQChr03g0070931, HanXRQChr15g0464621, HanXRQChr11g0329261, HanXRQChr10g0286701
   follows step 6
9. 2-phospho-D-glycerate <=> phosphoenolpyruvate + H2O (EC 4.2.1.11; 2PGADEHYDRAT-RXN)
   enzyme: enolase, encoded by HanXRQChr16g0512701, HanXRQChr04g0117961, HanXRQChr09g0243361, HanXRQChr09g0267421, HanXRQChr05g0135571, HanXRQChr05g0157781, HanXRQChr05g0144751, HanXRQChr01g0012511, HanXRQChr01g0028341, HanXRQChr06g0181591, HanXRQChr02g0040111, HanXRQChr11g0351111
10. H+ + phosphoenolpyruvate + ADP => pyruvate + ATP (EC 2.7.1.40; PEPDEPHOS-RXN)
   enzyme: pyruvate kinase, encoded by HanXRQChr16g0502321, HanXRQChr16g0530021, HanXRQChr16g0514671, HanXRQChr07g0186531, HanXRQChr04g0101661, HanXRQChr07g0207121, HanXRQChr05g0147101, HanXRQChr05g0147521, HanXRQChr13g0391301, HanXRQChr13g0393381, HanXRQChr13g0393011, HanXRQChr13g0393371, HanXRQChr14g0462681, HanXRQChr14g0437131, HanXRQChr14g0462941, HanXRQChr01g0021521, HanXRQChr01g0021511, HanXRQChr01g0021491, HanXRQChr01g0028101, HanXRQChr17g0543441, HanXRQChr17g0555661, HanXRQChr03g0085681, HanXRQChr03g0086931, HanXRQChr15g0478461, HanXRQChr15g0468861, HanXRQChr15g0491551, HanXRQChr15g0494911, HanXRQChr11g0351841, HanXRQChr11g0350981, HanXRQChr08g0218131, HanXRQChr10g0296281
[pyruvate decarboxylation to acetyl CoA]
11. coenzyme A + a [pyruvate dehydrogenase E2 protein] N6-S-acetyldihydrolipoyl-L-lysine => acetyl-CoA + a [pyruvate dehydrogenase E2 protein] N6-dihydrolipoyl-L-lysine (EC 2.3.1.12; RXN0-1133)
   enzyme: lipoate acetyltransferase, encoded by HanXRQChr04g0107421, HanXRQChr05g0147541, HanXRQChr09g0273681, HanXRQChr13g0401781, HanXRQChr13g0414311, HanXRQChr12g0372841, HanXRQChr12g0377341, HanXRQChr12g0364671, HanXRQChr14g0438081, HanXRQChr03g0085231, HanXRQChr03g0074491, HanXRQChr02g0058711, HanXRQChr02g0059881, HanXRQChr08g0212051, HanXRQChr08g0214191, HanXRQChr10g0312371
   follows step 13
12. a [pyruvate dehydrogenase E2 protein] N6-dihydrolipoyl-L-lysine + NAD+ => a [pyruvate dehydrogenase E2 protein] N6-lipoyl-L-lysine + NADH + H+ (EC 1.8.1.4; RXN0-1132)
   enzyme: dihydrolipoamide dehydrogenase, encoded by HanXRQChr16g0513481, HanXRQChr09g0247911, HanXRQChr09g0251531, HanXRQChr09g0259141, HanXRQChr05g0148211, HanXRQChr13g0389921, HanXRQChr11g0353961, HanXRQChr11g0339361, HanXRQChr10g0299371
13. pyruvate + a [pyruvate dehydrogenase E2 protein] N6-lipoyl-L-lysine + H+ => a [pyruvate dehydrogenase E2 protein] N6-S-acetyldihydrolipoyl-L-lysine + CO2 (EC 1.2.4.1; RXN0-1134)
   enzyme: pyruvate:[dihydrolipoyllysine-residue acetyltransferase]-lipoyllysine 2-oxidoreductase, encoded by HanXRQChr16g0525591, HanXRQChr04g0100881, HanXRQChr04g0114361, HanXRQChr04g0119921, HanXRQChr13g0426481, HanXRQChr12g0362361, HanXRQChr01g0024141, HanXRQChr17g0553001, HanXRQChr17g0564651, HanXRQChr06g0175031, HanXRQChr03g0065921, HanXRQChr15g0476061, HanXRQChr08g0210171
[TCA cycle II (plants and fungi)]
14. fumarate + H2O <=> (S)-malate (EC 4.2.1.2; FUMHYDR-RXN)
   enzyme: fumarase C, encoded by HanXRQChr04g0114721, HanXRQChr06g0167721, HanXRQChr06g0177421
   follows step 22
15. (S)-malate + NAD+ <=> oxaloacetate + NADH + H+ (EC 1.1.1.37; MALATE-DEH-RXN)
   enzyme: malate dehydrogenase, encoded by HanXRQChr16g0519291, HanXRQChr16g0500961, HanXRQChr16g0509531, HanXRQChr04g0095881, HanXRQChr04g0099471, HanXRQChr04g0099401, HanXRQChr09g0275721, HanXRQChr09g0270821, HanXRQChr05g0138441, HanXRQChr13g0421951, HanXRQChr13g0410501, HanXRQChr13g0402171, HanXRQChr12g0373491, HanXRQChr12g0368891, HanXRQChr12g0358151, HanXRQChr12g0377171, HanXRQChr14g0445181, HanXRQChr17g0555251, HanXRQChr17g0563231, HanXRQChr03g0091431, HanXRQChr02g0043601, HanXRQChr02g0032241, HanXRQChr08g0218231, HanXRQChr08g0234441, HanXRQChr10g0304821
16. acetyl-CoA + H2O + oxaloacetate => citrate + coenzyme A + H+ (EC 2.3.3.3, 2.3.3.16, 2.3.3.1; CITSYN-RXN)
   enzyme: citrate synthase, encoded by HanXRQChr16g0520361, HanXRQChr13g0386841, HanXRQChr12g0367491, HanXRQChr01g0018081
17. citrate <=> cis-aconitate + H2O (EC 4.2.1.3; ACONITATEDEHYDR-RXN)
   enzyme: aconitase, encoded by HanXRQChr04g0127591, HanXRQChr04g0127581, HanXRQChr09g0262821, HanXRQChr05g0134371, HanXRQChr05g0130111, HanXRQChr17g0537981, HanXRQChr03g0080581, HanXRQChr03g0087801, HanXRQChr03g0076471, HanXRQChr03g0069451, HanXRQChr02g0052231
18. cis-aconitate + H2O <=> D-threo-isocitrate (EC 4.2.1.3; ACONITATEHYDR-RXN)
   enzyme: aconitase, encoded by HanXRQChr04g0127591, HanXRQChr04g0127581, HanXRQChr09g0262821, HanXRQChr05g0134371, HanXRQChr05g0130111, HanXRQChr17g0537981, HanXRQChr03g0080581, HanXRQChr03g0087801, HanXRQChr03g0076471, HanXRQChr03g0069451, HanXRQChr02g0052231
19. NAD+ + D-threo-isocitrate => 2-oxoglutarate + NADH + CO2 (EC 1.1.1.286, 1.1.1.41; ISOCITRATE-DEHYDROGENASE-NAD+-RXN)
   enzyme: isocitrate dehydrogenase, encoded by HanXRQChr16g0532251, HanXRQChr07g0192071, HanXRQChr07g0190171, HanXRQChr04g0106021, HanXRQChr04g0100561, HanXRQChr09g0254911, HanXRQChr09g0248521, HanXRQChr12g0360381, HanXRQChr14g0442361, HanXRQChr14g0443501, HanXRQChr14g0459041, HanXRQChr01g0027931, HanXRQChr11g0350191
20. 2-oxoglutarate + coenzyme A + NAD+ => succinyl-CoA + CO2 + NADH (EC 1.2.1.105; 2OXOGLUTARATEDEH-RXN)
   no enzyme is linked to this step in the database
21. succinyl-CoA + ADP + phosphate <=> succinate + coenzyme A + ATP (EC 6.2.1.5; SUCCCOASYN-RXN)
   enzyme: succinyl-CoA synthetase, encoded by HanXRQChr04g0111281, HanXRQChr01g0000231, HanXRQChr17g0540971, HanXRQChr06g0170891, HanXRQChr15g0475161, HanXRQChr10g0293611, HanXRQChr10g0280751
22. an electron-transfer quinone + succinate [in] <=> an electron-transfer quinol + fumarate [in] (EC 1.3.5.1; RXN-14971; location: inner membrane (sensu Gram-negative Bacteria))
   enzyme: succinate dehydrogenase, encoded by HanXRQChr16g0506281, HanXRQChr16g0503551, HanXRQChr16g0515951, HanXRQChr16g0530311, HanXRQChr16g0527511, HanXRQChr04g0103551, HanXRQChr09g0271731, HanXRQChr09g0255741, HanXRQChr09g0261451, HanXRQChr05g0163331, HanXRQChr13g0414071, HanXRQChr01g0004171, HanXRQChr06g0166891, HanXRQChr15g0487121, HanXRQChr02g0037401, HanXRQChr10g0284951

Genes (242): HanXRQChr16g0518061, HanXRQChr04g0111111, HanXRQChr07g0190021, HanXRQChr01g0005741, HanXRQChr06g0172111, HanXRQChr03g0078011, HanXRQChr08g0223231, HanXRQChr10g0310151, HanXRQChr16g0512491, HanXRQChr16g0516901, HanXRQChr09g0254551, HanXRQChr05g0161401, HanXRQChr13g0410351, HanXRQChr12g0365701, HanXRQChr14g0427931, HanXRQChr01g0006541, HanXRQChr01g0006531, HanXRQChr17g0558271, HanXRQChr08g0216771, HanXRQChr16g0529531, HanXRQChr16g0531101, HanXRQChr13g0414711, HanXRQChr13g0402651, HanXRQChr14g0432581, HanXRQChr14g0441641, HanXRQChr01g0028911, HanXRQChr17g0549641, HanXRQChr17g0567101, HanXRQChr15g0488011, HanXRQChr15g0482861, HanXRQChr15g0482871, HanXRQChr13g0389071, HanXRQChr14g0428971, HanXRQChr17g0556391, HanXRQChr06g0184891, HanXRQChr02g0040031, HanXRQChr08g0215681, HanXRQChr16g0497871, HanXRQChr07g0206871, HanXRQChr09g0247191, HanXRQChr09g0272941, HanXRQChr05g0144801, HanXRQChr05g0141611, HanXRQChr13g0422751, HanXRQChr13g0390971, HanXRQChr12g0372271, HanXRQChr17g0562941, HanXRQChr17g0549561, HanXRQChr17g0540201, HanXRQChr17g0559241, HanXRQChr03g0066571, HanXRQChr03g0066871, HanXRQChr03g0079671, HanXRQChr03g0088231, HanXRQChr15g0490921, HanXRQChr15g0487051, HanXRQChr15g0492501, HanXRQChr15g0475141, HanXRQChr11g0321921, HanXRQChr11g0335661, HanXRQChr11g0327561, HanXRQChr11g0335651, HanXRQChr08g0207371, HanXRQChr10g0277961, HanXRQChr10g0296431, HanXRQChr05g0160531, HanXRQChr13g0408831, HanXRQChr02g0053411, HanXRQChr11g0335611, HanXRQChr03g0084911, HanXRQChr03g0064801, HanXRQChr07g0200151, HanXRQChr01g0000311, HanXRQChr17g0560661, HanXRQChr17g0559871, HanXRQChr06g0177151, HanXRQChr03g0088301, HanXRQChr03g0070911, HanXRQChr03g0070931, HanXRQChr15g0464621, HanXRQChr11g0329261, HanXRQChr10g0286701, HanXRQChr16g0512701, HanXRQChr04g0117961, HanXRQChr09g0243361, HanXRQChr09g0267421, HanXRQChr05g0135571, HanXRQChr05g0157781, HanXRQChr05g0144751, HanXRQChr01g0012511, HanXRQChr01g0028341, HanXRQChr06g0181591, HanXRQChr02g0040111, HanXRQChr11g0351111, HanXRQChr16g0502321, HanXRQChr16g0530021, HanXRQChr16g0514671, HanXRQChr07g0186531, HanXRQChr04g0101661, HanXRQChr07g0207121, HanXRQChr05g0147101, HanXRQChr05g0147521, HanXRQChr13g0391301, HanXRQChr13g0393381, HanXRQChr13g0393011, HanXRQChr13g0393371, HanXRQChr14g0462681, HanXRQChr14g0437131, HanXRQChr14g0462941, HanXRQChr01g0021521, HanXRQChr01g0021511, HanXRQChr01g0021491, HanXRQChr01g0028101, HanXRQChr17g0543441, HanXRQChr17g0555661, HanXRQChr03g0085681, HanXRQChr03g0086931, HanXRQChr15g0478461, HanXRQChr15g0468861, HanXRQChr15g0491551, HanXRQChr15g0494911, HanXRQChr11g0351841, HanXRQChr11g0350981, HanXRQChr08g0218131, HanXRQChr10g0296281, HanXRQChr04g0107421, HanXRQChr05g0147541, HanXRQChr09g0273681, HanXRQChr13g0401781, HanXRQChr13g0414311, HanXRQChr12g0372841, HanXRQChr12g0377341, HanXRQChr12g0364671, HanXRQChr14g0438081, HanXRQChr03g0085231, HanXRQChr03g0074491, HanXRQChr02g0058711, HanXRQChr02g0059881, HanXRQChr08g0212051, HanXRQChr08g0214191, HanXRQChr10g0312371, HanXRQChr16g0513481, HanXRQChr09g0247911, HanXRQChr09g0251531, HanXRQChr09g0259141, HanXRQChr05g0148211, HanXRQChr13g0389921, HanXRQChr11g0353961, HanXRQChr11g0339361, HanXRQChr10g0299371, HanXRQChr16g0525591, HanXRQChr04g0100881, HanXRQChr04g0114361, HanXRQChr04g0119921, HanXRQChr13g0426481, HanXRQChr12g0362361, HanXRQChr01g0024141, HanXRQChr17g0553001, HanXRQChr17g0564651, HanXRQChr06g0175031, HanXRQChr03g0065921, HanXRQChr15g0476061, HanXRQChr08g0210171, HanXRQChr04g0114721, HanXRQChr06g0167721, HanXRQChr06g0177421, HanXRQChr16g0519291, HanXRQChr16g0500961, HanXRQChr16g0509531, HanXRQChr04g0095881, HanXRQChr04g0099471, HanXRQChr04g0099401, HanXRQChr09g0275721, HanXRQChr09g0270821, HanXRQChr05g0138441, HanXRQChr13g0421951, HanXRQChr13g0410501, HanXRQChr13g0402171, HanXRQChr12g0373491, HanXRQChr12g0368891, HanXRQChr12g0358151, HanXRQChr12g0377171, HanXRQChr14g0445181, HanXRQChr17g0555251, HanXRQChr17g0563231, HanXRQChr03g0091431, HanXRQChr02g0043601, HanXRQChr02g0032241, HanXRQChr08g0218231, HanXRQChr08g0234441, HanXRQChr10g0304821, HanXRQChr16g0520361, HanXRQChr13g0386841, HanXRQChr12g0367491, HanXRQChr01g0018081, HanXRQChr04g0127591, HanXRQChr04g0127581, HanXRQChr09g0262821, HanXRQChr05g0134371, HanXRQChr05g0130111, HanXRQChr17g0537981, HanXRQChr03g0080581, HanXRQChr03g0087801, HanXRQChr03g0076471, HanXRQChr03g0069451, HanXRQChr02g0052231, HanXRQChr16g0532251, HanXRQChr07g0192071, HanXRQChr07g0190171, HanXRQChr04g0106021, HanXRQChr04g0100561, HanXRQChr09g0254911, HanXRQChr09g0248521, HanXRQChr12g0360381, HanXRQChr14g0442361, HanXRQChr14g0443501, HanXRQChr14g0459041, HanXRQChr01g0027931, HanXRQChr11g0350191, HanXRQChr04g0111281, HanXRQChr01g0000231, HanXRQChr17g0540971, HanXRQChr06g0170891, HanXRQChr15g0475161, HanXRQChr10g0293611, HanXRQChr10g0280751, HanXRQChr16g0506281, HanXRQChr16g0503551, HanXRQChr16g0515951, HanXRQChr16g0530311, HanXRQChr16g0527511, HanXRQChr04g0103551, HanXRQChr09g0271731, HanXRQChr09g0255741, HanXRQChr09g0261451, HanXRQChr05g0163331, HanXRQChr13g0414071, HanXRQChr01g0004171, HanXRQChr06g0166891, HanXRQChr15g0487121, HanXRQChr02g0037401, HanXRQChr10g0284951

Identifier: PWY-5464
Pathway class: Generation of Precursor Metabolites and Energy
Sub-pathways: TCA cycle II (plants and fungi); glycolysis IV (plant cytosol); pyruvate decarboxylation to acetyl CoA
Linked pathways: β-D-fructofuranose 6-phosphate -> sucrose degradation III (sucrose invertase)
Expected taxonomic range: Viridiplantae
Evidence in the reference record: author statement, experimental
References: PMID 16798850

Summary (from the reference record of this pathway):
The glycolysis pathway represented here is also known as the 'Embden-Meyerhof-Parnas pathway'. First identified in yeast cells and mammalian tissue, it is now also seen as the 'central' metabolic pathway in plants, and can be found, if at least in part, in all organisms. Glycolysis has evolved as a catabolic anaerobic pathway that fulfills two essential functions: i) it oxidizes hexoses to generate ATP, reductants and pyruvate, and ii) it is an amphibolic pathway (pathway that involves both catabolism and anabolism) because it can reversibly produce hexoses from various low-molecular weight molecules. The ultimate purpose of the pathway is to convert carbon in its reduced form in storage carbohydrates (e.g. glycogen, starch and simpler carbohydrates such as sucrose, D-glucose and D-galactose). In plants, glycolysis is the predominant pathway fueling respiration (see TCA cycle) because, unlike animal mitochondria, plant mitochondria rarely respire fatty acids. In plants, this pathway occurs in two different subcellular locations: the cytosol and plastids, which are the sites of sucrose degradation III and starch degradation II, respectively. Whereas the plastidic glycolysis pathway (see glycolysis I) is identical to the conventional microbial glycolysis, the cytosolic pathway (i.e. this pathway) is slightly modified. These pathways can interact with one another though the action of highly selective transporters present in the inner plastid envelope. In chloroplasts in the dark, as well as in plastids of non-photosynthetic tissues, the primary function of glycolysis I is the degradation of starch to generate carbon skeletons, reductants and ATP for anabolic pathways such as that of fatty acid biosynthesis initiation I via acetyl-CoA biosynthesis (from pyruvate). In the cytosol, the same products are generated from the degradation of sucrose. The pathway starts with β-D-glucose-6-phosphate, which is made available from a variety of sources (in the plant plastids, it results from starch degradation II). The first committed step of glycolysis is the reversible conversion of β-D-glucose-6-phosphate into D-fructose-6-phosphate by an hexose phosphate isomerase, which changes the pyranose configuration of glucose into the furanose configuration of fructose. The second step is catalyzed by a phosphofructokinase in the presence of ATP; this step is irreversible (in the cytosol of plants, see sucrose degradation III, an alternative enzyme uses diphosphate instead of ATP). The third step is catalyzed by an aldolase which cleaves fructose-1,6-bisphosphate into interconvertable (they are keto-enol tautomers) two three-carbon fragments: D-glyceraldehyde-3-phosphate and dihydroxyacetone phosphate. The interconversion of these tautomers is facilitated by a triose phosphate isomerase. The following reaction, which adds one phosphate residue to D-glyceraldehyde-3-phosphate to form 1,3-bisphospho-D-glycerate, is freely reversible and requires NAD+ and phosphate. The next step releases one molecule of ATP during the conversion of 1,3-bisphospho-D-glycerate into 3-phospho-D-glycerate by a Mg2+-dependent glyceraldehyde-3-phosphate kinase. The next step requires little energy change and leads to the reversible transfer of a phosphate group from the 3- to the 2-hydroxyl group of glycerate, leading to the formation of 2-phospho-D-glycerate. The removal of a molecule of water by an enolase in the presence of Mg2+ converts 2-phospho-D-glycerate into phosphoenolpyruvate. The final step of glycolysis involves the ketolization of phosphoenolpyruvate to pyruvate by a pyruvate kinase, leading to the release of a molecule of ATP. In the cytosol, there are two alternative reactions to the plastidic pathway: EC 2.7.1.90 and EC 1.2.1.9. The former represents an alternative to EC 2.7.1.11; this reaction utilizes diphosphate rather than ATP to convert D-fructose-6-phosphate to fructose-1,6-bisphosphate. The plant cytosol lacks soluble inorganic alkaline pyrophosphatases (PPiases) and, consequently, contains higher concentrations of diphosphate (up to 0.3 mM ). It has been proposed that the utilization of pyrophosphate rather than that of ATP in glycolysis is favored under nutritional Pi deprivation or oxygen deficiency [PMID 15012287]. The latter reaction, EC 1.2.1.9, provides a bypass between D-glyceraldehyde-3-phosphate and 3-phospho-D-glycerate, which allows for their conversion without phosphorylation by a non-phosphorylating glyceraldehyde 3-P dehydrogenase [PMID 15012287, 16927206]. This reaction produces NADPH but not ATP. The overall process, which requires the initial investment of one molecule of ATP to produce fructose-1,6-bisphosphate, yields four molecules of ATP and two molecules of NADH for every molecule of hexose fed to the system. The fate of the final product of glycolysis, pyruvate, depends on the state of the oxygen supply and can be consumed, for example, by the TCA cycle via the formation acetyl-CoA in aerobic conditions, or degraded to ethanol or lactate under anaerobic conditions (see sucrose degradation to ethanol and lactate (anaerobic)).
